# Carbon fixation pathways in prokaryotes - Thermosphaera aggregans
KEGG pathway tag00720
Organism: Thermosphaera aggregans (Prokaryotes > Archaea > Thermoproteota > Thermosphaera)
Projected from a reference pathway through KEGG orthologs, so not all of it need apply to this organism.
Class: Metabolism > Energy metabolism

Carbon fixation is an important pathway for autotrophs living in various environments. Plants and cyanobacteria fix CO2 as organic compounds using solar energy mainly by the reductive pentose phosphate cycle (also called Calvin cycle, Calvin-Benson cycle, or Calvin-Benson-Bassham cycle). There are, at least, five additional carbon fixation pathways known to exist in autotrophic bacteria and archaea, which differ in reducing compounds, energy source, and oxygen sensitivity of enzymes. (i) The reductive citric acid cycle (Arnon-Buchanan cycle) is found in microaerophiles and anaerobes, such as green sulfur bacteria. In one complete turn of this cycle, four molecules of CO2 are fixed by the enzymes that are sensitive to oxygen, resulting in the production of one molecule of oxaloacetate, which is itself an intermediate of the cycle. (ii) The reductive acetyl-CoA pathway (Wood-Ljungdahl pathway) is found in strictly anaerobic bacteria and archaea (Proteobacteria, Planctomycetes, Spirochaetes, and Euryarchaeota), some of which are methane-forming. A bifunctional enzyme, carbon monoxide dehydrogenase/acetyl-CoA synthase, catalyzes the reactions from CO2 to CO and from CO2 to a methyl group, and then to generate acetyl-CoA. (iii) The 3-hydroxypropionate bicycle is found in some green non-sulphur bacteria of the family Chloroflexaceae. In one complete turn of this bicycle, three molecules of bicarbonate are converted into one molecule of pyruvate. In addition, this bicycle provides the secondary benefit of useful intermediates for biosynthesis: acetyl-CoA, glyoxylate, and succinyl-CoA. (iv) The hydroxypropionate-hydroxybutyrate cycle is found in aerobic Crenarchaeota, Acidianus, Metallosphaera, and Sulfolobales. Some of the intermediates and the carboxylation reactions are the same as in the 3-hydroxypropionate bicycle. One complete turn of this cycle generates two molecules of acetyl-CoA, one of which is reutilized in the the cycle and the other is removed for cell material biosynthesis. (v) The dicarboxylate-hydroxybutyrate cycle was named after its intermediates: succinate (a kind of dicarboxylate) and hydroxybutyrate. This cycle has been found only in Ignicoccus hospitals, a strictly anaerobic hyperthermophilic archaea. Recent genome study suggests that this cycle may exist in Desulfurococcales (to which Ignicoccus belongs) and Thermoproteales (a taxon close to the origin of archaea). The first half of the cycle, from acetyl-CoA to succinate-CoA, corresponds to the reductive citric acid cycle and the latter half of the cycle, from succinate-CoA to two molecules of acetyl-CoA, corresponds to the hydroxypropionate-hydroxybutyrate cycle.

## Incomplete reductive citrate cycle, acetyl-CoA => oxoglutarate (module M00620, partly present)
Step 1: Acetyl-CoA => Pyruvate. 2 Reduced ferredoxin + Acetyl-CoA + CO2 + 2 H+ <=> 2 Oxidized ferredoxin + Pyruvate + CoA (R01196, EC 1.2.7.1, 1.2.7.11). Catalysed by pyruvate ferredoxin oxidoreductase alpha subunit: Tagg_0387, Tagg_0827; pyruvate ferredoxin oxidoreductase beta subunit: Tagg_0386, Tagg_0826; pyruvate ferredoxin oxidoreductase delta subunit: Tagg_0388, Tagg_0828; pyruvate ferredoxin oxidoreductase gamma subunit: Tagg_0389, Tagg_0829; 2-oxoglutarate/2-oxoacid ferredoxin oxidoreductase subunit alpha: Tagg_0391, Tagg_1264; 2-oxoglutarate/2-oxoacid ferredoxin oxidoreductase subunit beta: Tagg_0392, Tagg_1265.
Step 2: Pyruvate => Oxaloacetate. ATP + Pyruvate + HCO3- <=> ADP + Orthophosphate + Oxaloacetate (R00344, EC 6.4.1.1). Catalysed by pyruvate carboxylase subunit A: Tagg_0533; pyruvate carboxylase subunit B: Tagg_0833.
Step 3: Oxaloacetate => (S)-Malate. Reaction R00342. No gene is listed for this step.
Step 4: (S)-Malate <=> Fumarate. Reaction R01082. No gene is listed for this step.
Step 5: Fumarate <=> Succinate. Reaction R10660. No gene is listed for this step.
Step 6: Succinate => Succinyl-CoA. ATP + Succinate + CoA <=> ADP + Orthophosphate + Succinyl-CoA (R00405, EC 6.2.1.5). Catalysed by succinyl-CoA synthetase alpha subunit: Tagg_1019; succinyl-CoA synthetase beta subunit: Tagg_1018.
Step 7: Succinyl-CoA => 2-Oxoglutarate. 2 Reduced ferredoxin + Succinyl-CoA + CO2 + 2 H+ <=> 2 Oxidized ferredoxin + 2-Oxoglutarate + CoA (R01197, EC 1.2.7.11, 1.2.7.3). Catalysed by 2-oxoglutarate/2-oxoacid ferredoxin oxidoreductase subunit alpha: Tagg_0391, Tagg_1264; 2-oxoglutarate/2-oxoacid ferredoxin oxidoreductase subunit beta: Tagg_0392, Tagg_1265; 2-oxoglutarate ferredoxin oxidoreductase subunit delta: Tagg_0390; 2-oxoglutarate ferredoxin oxidoreductase subunit gamma: Tagg_0393.

## Further reactions
- Acetyl-CoA => Malonyl-CoA. ATP + Acetyl-CoA + HCO3- <=> ADP + Orthophosphate + Malonyl-CoA (R00742, EC 6.4.1.2). Catalysed by biotin carboxyl carrier protein: Tagg_0419.
- Propanoyl-CoA => (S)-Methylmalonyl-CoA. ATP + Propanoyl-CoA + HCO3- <=> ADP + Orthophosphate + (S)-Methylmalonyl-CoA (R01859, EC 6.4.1.3). Catalysed by biotin carboxyl carrier protein: Tagg_0419.
- Acetoacetyl-CoA => Acetyl-CoA. 2 Acetyl-CoA <=> CoA + Acetoacetyl-CoA (R00238, EC 2.3.1.9). Catalysed by acetyl-CoA C-acetyltransferase: Tagg_0421.
- Pyruvate => Phosphoenolpyruvate. ATP + Pyruvate + H2O <=> AMP + Phosphoenolpyruvate + Orthophosphate (R00199, EC 2.7.9.2). Catalysed by pyruvate, water dikinase: Tagg_0532.

## Compounds on the reference map, across all species
CO2; Pyruvate; Acetyl-CoA; 2-Oxoglutarate; Acetate; Oxaloacetate; Succinate; Glyoxylate; Formate; Phosphoenolpyruvate; Malonyl-CoA; Succinyl-CoA; Propanoyl-CoA; Tetrahydrofolate; Fumarate; 5,10-Methylenetetrahydrofolate; (S)-Malate; Citrate; 3-Oxopropanoate; Acetyl phosphate; Succinate semialdehyde; 10-Formyltetrahydrofolate; CO; HCO3-; Isocitrate; Acetoacetyl-CoA; cis-Aconitate; 5-Methyltetrahydrofolate; 5,10-Methenyltetrahydrofolate; (3S)-Citryl-CoA; (S)-Methylmalonyl-CoA; Crotonoyl-CoA; Propenoyl-CoA; 4-Hydroxybutanoic acid; (3S)-Citramalyl-CoA; 3-Hydroxypropanoate; (S)-3-Hydroxybutanoyl-CoA; (R)-Methylmalonyl-CoA; L-Malyl-CoA; 3-Hydroxypropionyl-CoA; L-erythro-3-Methylmalyl-CoA; 2-Methylfumaryl-CoA; 4-Hydroxybutyryl-CoA; 3-Methylfumaryl-CoA

## Related pathways
- Carbon fixation by Calvin cycle
